A KEGG organism pathway
Organism: Myotis myotis (greater mouse-eared bat) (Eukaryotes > Animals > Mammals > Chiroptera)
The steps and any description are KEGG's general ones. This genome's genes are matched to them by orthology.

Reaction sequence 1
1) trans,trans-Farnesyl diphosphate => Presqualene diphosphate. 2 trans,trans-Farnesyl diphosphate <=> Diphosphate + Presqualene diphosphate (R00702, EC 2.5.1.21). Catalysed by farnesyl-diphosphate farnesyltransferase: FDFT1 (118658183).
2) Presqualene diphosphate => Squalene. Presqualene diphosphate + NADPH + H+ <=> Diphosphate + Squalene + NADP+ (R02872, EC 2.5.1.21). Catalysed by farnesyl-diphosphate farnesyltransferase: FDFT1.
3) Squalene => (S)-2,3-Epoxysqualene. Squalene + Oxygen + [Reduced NADPH---hemoprotein reductase] <=> (S)-2,3-Epoxysqualene + [Oxidized NADPH---hemoprotein reductase] + H2O (R02874, EC 1.14.14.17). Catalysed by squalene monooxygenase: SQLE (118670987).
4) (S)-2,3-Epoxysqualene <=> Lanosterol (R03199, EC 5.4.99.7). Catalysed by lanosterol synthase: LSS (118676077).
5) Lanosterol => 4,4-Dimethyl-5alpha-cholesta-8,14,24-trien-3beta-ol. Lanosterol + 3 [Reduced NADPH---hemoprotein reductase] + 3 Oxygen <=> 4,4-Dimethyl-5alpha-cholesta-8,14,24-trien-3beta-ol + Formate + 3 [Oxidized NADPH---hemoprotein reductase] + 4 H2O (R05640, EC 1.14.14.154). Catalysed by sterol 14alpha-demethylase: 118666242.
6) 4,4-Dimethyl-5alpha-cholesta-8,14,24-trien-3beta-ol => 14-Demethyllanosterol. 14-Demethyllanosterol + NADP+ <=> 4,4-Dimethyl-5alpha-cholesta-8,14,24-trien-3beta-ol + NADPH + H+ (R05639, EC 1.3.1.70). Catalysed by Delta14-sterol reductase: TM7SF2 (118665325); Delta14-sterol reductase (lamin-B receptor): LBR (118678774).
7) 14-Demethyllanosterol => 4alpha-Methylzymosterol-4-carboxylate. 14-Demethyllanosterol + 6 Ferrocytochrome b5 + 3 Oxygen + 6 H+ <=> 4alpha-Methylzymosterol-4-carboxylate + 6 Ferricytochrome b5 + 4 H2O (R07509, EC 1.14.18.9). Catalysed by methylsterol monooxygenase: MSMO1 (118658212), 118670801.
8) 4alpha-Methylzymosterol-4-carboxylate => 3-Keto-4-methylzymosterol. 4alpha-Methylzymosterol-4-carboxylate + NADP+ <=> 3-Keto-4-methylzymosterol + NADPH + H+ + CO2 (R07494, EC 1.1.1.170). Catalysed by sterol-4alpha-carboxylate 3-dehydrogenase (decarboxylating): NSDHL (118654030).
9) 3-Keto-4-methylzymosterol => 4alpha-Methylzymosterol. 3-Keto-4-methylzymosterol + NADPH + H+ <=> 4alpha-Methylzymosterol + NADP+ (R07495, EC 1.1.1.270). Catalysed by 17beta-estradiol 17-dehydrogenase / 3beta-hydroxysteroid 3-dehydrogenase: HSD17B7 (118673077).
10) 4alpha-Methylzymosterol => 4alpha-Carboxy-5alpha-cholesta-8,24-dien-3beta-ol. 4alpha-Methylzymosterol + 6 Ferrocytochrome b5 + 3 Oxygen + 6 H+ <=> 4alpha-Carboxy-5alpha-cholesta-8,24-dien-3beta-ol + 6 Ferricytochrome b5 + 4 H2O (R12403, EC 1.14.18.9). Catalysed by methylsterol monooxygenase: MSMO1, 118670801.
11) 4alpha-Carboxy-5alpha-cholesta-8,24-dien-3beta-ol => Zymosterone. 4alpha-Carboxy-5alpha-cholesta-8,24-dien-3beta-ol + NADP+ <=> Zymosterone + NADPH + H+ + CO2 (R12404, EC 1.1.1.170). Catalysed by sterol-4alpha-carboxylate 3-dehydrogenase (decarboxylating): NSDHL.
12) Zymosterone => Zymosterol. Zymosterone + NADPH + H+ <=> Zymosterol + NADP+ (R12405, EC 1.1.1.270). Catalysed by 17beta-estradiol 17-dehydrogenase / 3beta-hydroxysteroid 3-dehydrogenase: HSD17B7.
13) Zymosterol <=> 5alpha-Cholest-8-en-3beta-ol. Zymosterol + NADPH + H+ <=> 5alpha-Cholest-8-en-3beta-ol + NADP+ (R07498, EC 1.3.1.72). Catalysed by Delta24-sterol reductase: DHCR24 (118676168).
14) 5alpha-Cholest-8-en-3beta-ol => Lathosterol. Lathosterol <=> 5alpha-Cholest-8-en-3beta-ol (R03353, EC 5.3.3.5). Catalysed by cholestenol Delta-isomerase: EBP (118653963).
15) Lathosterol => 7-Dehydrocholesterol. Lathosterol + 2 Ferrocytochrome b5 + Oxygen + 2 H+ <=> 7-Dehydrocholesterol + 2 Ferricytochrome b5 + 2 H2O (R07215, EC 1.14.19.20). Catalysed by Delta7-sterol 5-desaturase: SC5D (118678221).
16) 7-Dehydrocholesterol => Cholesterol. Cholesterol + NAD+ <=> 7-Dehydrocholesterol + NADH + H+ (R01451, EC 1.3.1.21). Catalysed by 7-dehydrocholesterol reductase: DHCR7 (118649103). Alternatively: Cholesterol + NADP+ <=> 7-Dehydrocholesterol + NADPH + H+ (R01456, EC 1.3.1.21). Catalysed by 7-dehydrocholesterol reductase: DHCR7.

Reaction sequence 2
1) 7-Dehydrocholesterol => Vitamin D3. 7-Dehydrocholesterol + hn <=> Vitamin D3 (R03311). Non-enzymatic.
2) Vitamin D3 => Calcidiol. Calcidiol + [Oxidized NADPH---hemoprotein reductase] + H2O <=> Vitamin D3 + [Reduced NADPH---hemoprotein reductase] + Oxygen (R03611, EC 1.14.14.24). Catalysed by vitamin D 25-hydroxylase: 118664863.
3) Calcidiol => Calcitriol. Calcidiol + 2 Reduced adrenal ferredoxin + 2 H+ + Oxygen <=> Calcitriol + Oxidized adrenal ferredoxin + H2O (R03610, EC 1.14.15.18). Catalysed by calcidiol 1-monooxygenase (25-hydroxyvitamin D3 1alpha-hydroxylase): 118649575.

Further reactions
  Obtusifoliol => 4alpha-Methyl-5alpha-ergosta-8,14,24(28)-trien-3beta-ol. Obtusifoliol + 3 [Reduced NADPH---hemoprotein reductase] + 3 Oxygen <=> 4alpha-Methyl-5alpha-ergosta-8,14,24(28)-trien-3beta-ol + Formate + 3 [Oxidized NADPH---hemoprotein reductase] + 4 H2O (R05731, EC 1.14.14.154). Catalysed by sterol 14alpha-demethylase: 118666242.
  4alpha-Methyl-5alpha-ergosta-8,14,24(28)-trien-3beta-ol => 4alpha-Methylfecosterol. 4alpha-Methyl-5alpha-ergosta-8,14,24(28)-trien-3beta-ol + NADPH + H+ <=> 4alpha-Methylfecosterol + NADP+ (R07483, EC 1.3.1.70). Catalysed by Delta14-sterol reductase: TM7SF2.
  4alpha-Methylfecosterol <=> 24-Methylenelophenol (R07484, EC 5.3.3.5). Catalysed by cholestenol Delta-isomerase: EBP.
  Delta7-Avenasterol => 5-Dehydroavenasterol. Delta7-Avenasterol + 2 Ferrocytochrome b5 + Oxygen + 2 H+ <=> 5-Dehydroavenasterol + 2 Ferricytochrome b5 + 2 H2O (R07486, EC 1.14.19.20). Catalysed by Delta7-sterol 5-desaturase: SC5D.
  5-Dehydroavenasterol <=> Isofucosterol (R07487, EC 1.3.1.21). Catalysed by 7-dehydrocholesterol reductase: DHCR7.
  Isofucosterol => beta-Sitosterol. Isofucosterol + NADPH + H+ <=> beta-Sitosterol + NADP+ (R07488, EC 1.3.1.-). Catalysed by Delta24-sterol reductase: DHCR24.
  Episterol => 5-Dehydroepisterol. Episterol + 2 Ferrocytochrome b5 + Oxygen + 2 H+ <=> 5-Dehydroepisterol + 2 Ferricytochrome b5 + 2 H2O (R07491, EC 1.14.19.20). Catalysed by Delta7-sterol 5-desaturase: SC5D.
  5-Dehydroepisterol <=> 24-Methylenecholesterol (R07492, EC 1.3.1.21). Catalysed by 7-dehydrocholesterol reductase: DHCR7.
  24-Methylenecholesterol => Campesterol. 24-Methylenecholesterol + NADPH + H+ <=> Campesterol + NADP+ (R07493, EC 1.3.1.-). Catalysed by Delta24-sterol reductase: DHCR24.
  Episterol => 5,7,24(28)-Ergostatrienol. Episterol + 2 Ferrocytochrome b5 + Oxygen + 2 H+ <=> 5,7,24(28)-Ergostatrienol + 2 Ferricytochrome b5 + 2 H2O (R07505). Catalysed by Delta7-sterol 5-desaturase: SC5D.
  24-Methylenecholesterol => 24-epi-Campesterol. 24-Methylenecholesterol + NADPH + H+ <=> 24-epi-Campesterol + NADP+ (R11096, EC 1.3.1.-). Catalysed by Delta24-sterol reductase: DHCR24.
  Lanosterol <=> 24,25-Dihydrolanosterol. Lanosterol + NADPH + H+ <=> 24,25-Dihydrolanosterol + NADP+ (R03689, EC 1.3.1.72). Catalysed by Delta24-sterol reductase: DHCR24.
  Lanosterol => 4,4-Dimethyl-5alpha-cholesta-8,14,24-trien-3beta-ol. Lanosterol + 6 Reduced ferredoxin + 6 H+ + 3 Oxygen <=> 4,4-Dimethyl-5alpha-cholesta-8,14,24-trien-3beta-ol + Formate + 6 Oxidized ferredoxin + 4 H2O (R12323, EC 1.14.15.36). Catalysed by sterol 14alpha-demethylase: 118666242.
  14-Demethyllanosterol <=> 4,4-Dimethyl-5alpha-cholesta-8-en-3beta-ol. 14-Demethyllanosterol + NADPH + H+ <=> 4,4-Dimethyl-5alpha-cholesta-8-en-3beta-ol + NADP+ (R07499, EC 1.3.1.72). Catalysed by Delta24-sterol reductase: DHCR24.
  Zymosterol <=> 5alpha-Cholesta-7,24-dien-3beta-ol (R04804, EC 5.3.3.5). Catalysed by cholestenol Delta-isomerase: EBP.
  7-Dehydrodesmosterol <=> 7-Dehydrocholesterol. 7-Dehydrodesmosterol + NADPH + H+ <=> 7-Dehydrocholesterol + NADP+ (R07507, EC 1.3.1.72). Catalysed by Delta24-sterol reductase: DHCR24.
  Lathosterol <=> 5alpha-Cholesta-7,24-dien-3beta-ol. Lathosterol + NADP+ <=> 5alpha-Cholesta-7,24-dien-3beta-ol + NADPH + H+ (R05703, EC 1.3.1.72). Catalysed by Delta24-sterol reductase: DHCR24.
  Cholesterol <=> Desmosterol. Cholesterol + NADP+ <=> Desmosterol + H+ + NADPH (R01457, EC 1.3.1.72). Catalysed by Delta24-sterol reductase: DHCR24.
  Cholesterol <=> Cholesterol ester. Acyl-CoA + Cholesterol <=> CoA + Cholesterol ester (R01461, EC 2.3.1.26). Catalysed by sterol O-acyltransferase: SOAT2 (118651668), SOAT1 (118673106).
  Cholesterol ester => Cholesterol. Cholesterol ester + H2O <=> Cholesterol + Fatty acid (R01462, EC 3.1.1.13). Catalysed by lysosomal acid lipase/cholesteryl ester hydrolase: LIPA (118669987); bile salt-stimulated lipase: 118666919, 118666920, 118666921, 118666923.
  Calcidiol => Secalciferol. Calcidiol + 2 Reduced adrenal ferredoxin + 2 H+ + Oxygen <=> Secalciferol + 2 Oxidized adrenal ferredoxin + H2O (R09516, EC 1.14.15.16). Catalysed by vitamin D3 24-hydroxylase: 118663454.
  Calcitriol => Calcitetrol. Calcitriol + 2 Reduced adrenal ferredoxin + 2 H+ + Oxygen <=> Calcitetrol + 2 Oxidized adrenal ferredoxin + H2O (R09515, EC 1.14.15.16). Catalysed by vitamin D3 24-hydroxylase: 118663454.

Name of this pathway: Steroid biosynthesis - Myotis myotis (greater mouse-eared bat)
KEGG pathway mmyo00100
Class: Metabolism > Lipid metabolism

Modules complete in this genome
  Cholecalciferol biosynthesis (M00103)
  Cholesterol biosynthesis, FPP => cholesterol (M00101)
